Lipooligosaccharide biosynthesis in Candidatus Methylopumilus turicensis

Class: Bacterial outer membrane biogenesis. Proteins placed by automatic annotation (unreviewed entries).

Other members. Genes: BN1209_1308 (A0A0B7IVK5)
